D-xylose degradation in Parastagonospora nodorum SN15

Class: Carbohydrate metabolism. Proteins placed by automatic annotation (unreviewed entries).

Other members. Genes: JI435_128240 (A0A7U2I6W1)
